A KEGG organism pathway
Organism: Hyalella azteca (Eukaryotes > Animals > other Arthropods > Crustaceans)
The steps and any description are KEGG's general ones. This genome's genes are matched to them by orthology.

Reactions:
* Succinate + Quinone => Fumarate + Hydroquinone. Quinone + Succinate <=> Hydroquinone + Fumarate (R02164, EC 1.3.5.1). Catalysed by succinate dehydrogenase (ubiquinone) flavoprotein subunit: SdhA (108681934); succinate dehydrogenase (ubiquinone) iron-sulfur subunit: 108669196; succinate dehydrogenase (ubiquinone) cytochrome b560 subunit: 108670833, 108671188; succinate dehydrogenase (ubiquinone) membrane anchor subunit: SdhD (108671702).
* Ubiquinone + NADH + H+ => Ubiquinol + NAD+. Ubiquinone + NADH + H+ + 4 H+ <=> Ubiquinol + NAD+ + 4 H+ (R11945, EC 7.1.1.2). Catalysed by NADH-ubiquinone oxidoreductase chain 1: ND1 (38169087); NADH-ubiquinone oxidoreductase chain 2: ND2 (38169096); NADH-ubiquinone oxidoreductase chain 3: ND3 (38169111); NADH-ubiquinone oxidoreductase chain 4: ND4 (38169100); NADH-ubiquinone oxidoreductase chain 4L: ND4L (38169117); NADH-ubiquinone oxidoreductase chain 5: ND5 (38169099); NADH-ubiquinone oxidoreductase chain 6: ND6 (38169101); NADH dehydrogenase (ubiquinone) Fe-S protein 1: ND-75 (108667327); NADH dehydrogenase (ubiquinone) Fe-S protein 2: ND-49 (108668979); NADH dehydrogenase (ubiquinone) Fe-S protein 3: ND-30 (108675499); NADH dehydrogenase (ubiquinone) Fe-S protein 7: 108673409; NADH dehydrogenase (ubiquinone) Fe-S protein 8: ND-23 (108669846); NADH dehydrogenase (ubiquinone) flavoprotein 1: 108681576; NADH dehydrogenase (ubiquinone) flavoprotein 2: 108676086.
* Ubiquinone + Succinate <=> Ubiquinol + Fumarate (R13223, EC 1.3.5.1). Catalysed by succinate dehydrogenase (ubiquinone) flavoprotein subunit: SdhA; succinate dehydrogenase (ubiquinone) iron-sulfur subunit: 108669196.

Other genes on the map:
* ND-18 (108667073): NADH dehydrogenase [ubiquinone] iron-sulfur protein 4, mitochondrial-like [K03937]
* ND-15 (108665497): NADH dehydrogenase [ubiquinone] iron-sulfur protein 5 [K03938]
* ND-13A (108675041): NADH dehydrogenase [ubiquinone] iron-sulfur protein 6, mitochondrial [K03939]
* ND-MWFE (108665000): NADH dehydrogenase [ubiquinone] 1 alpha subcomplex subunit 1 [K03945]
* ND-B8 (108665999): NADH dehydrogenase [ubiquinone] 1 alpha subcomplex subunit 2 [K03946]
* ND-MLRQ (108669657): cytochrome c oxidase subunit NDUFA4 isoform X1 [K03948]
* ND-13B (108680620): NADH dehydrogenase [ubiquinone] 1 alpha subcomplex subunit 5 [K03949]
* ND-B14 (108677827): NADH dehydrogenase [ubiquinone] 1 alpha subcomplex subunit 6 [K03950]
* 108674347: NADH dehydrogenase [ubiquinone] 1 alpha subcomplex subunit 7 [K03951]
* ND-19 (108671089): NADH dehydrogenase [ubiquinone] 1 alpha subcomplex subunit 8 [K03952]
* ND-39 (108672638): NADH dehydrogenase [ubiquinone] 1 alpha subcomplex subunit 9, mitochondrial [K03953]
* ND-42 (108672238): NADH dehydrogenase [ubiquinone] 1 alpha subcomplex subunit 10, mitochondrial [K03954]
* ND-ACP (108673976): uncharacterized protein LOC108673976 isoform X1 [K03955]
* ND-B14.7 (108671953): NADH dehydrogenase [ubiquinone] 1 alpha subcomplex subunit 11 [K03956]
* ND-B17.2 (108667614): NADH dehydrogenase [ubiquinone] 1 alpha subcomplex subunit 12 [K11352]
* ND-B16.6 (108670009): NADH dehydrogenase [ubiquinone] 1 alpha subcomplex subunit 13 [K11353]
* 108675104: NADH dehydrogenase [ubiquinone] 1 beta subcomplex subunit 2, mitochondrial [K03958]
* ND-B12 (108675655): NADH dehydrogenase [ubiquinone] 1 beta subcomplex subunit 3 [K03959]
* ND-B15 (108667883): uncharacterized protein LOC108667883 [K03960]
* ND-SGDH (108678809): NADH dehydrogenase [ubiquinone] 1 beta subcomplex subunit 5, mitochondrial [K03961]
* 108666602: uncharacterized protein LOC108666602 [K03962]
* 108680268: uncharacterized protein LOC108680268 [K03962]
* ND-B18 (108676751): NADH dehydrogenase [ubiquinone] 1 beta subcomplex subunit 7 [K03963]
* ND-ASHI (108674146): NADH dehydrogenase [ubiquinone] 1 beta subcomplex subunit 8, mitochondrial [K03964]
* ND-B22 (108679378): NADH dehydrogenase [ubiquinone] 1 beta subcomplex subunit 9 [K03965]
* ND-PDSW (108671146): NADH dehydrogenase [ubiquinone] 1 beta subcomplex subunit 10 [K03966]
* NP15.6 (108664579): NADH dehydrogenase [ubiquinone] 1 beta subcomplex subunit 11, mitochondrial [K11351]
* ND-B14.5B (108670056): uncharacterized protein LOC108670056 [K03968]
* RFeSP (108667547): cytochrome b-c1 complex subunit Rieske, mitochondrial [K00411; EC 7.1.1.8]
* CYTB (38169119): cytochrome b [K00412]
* Cyt-c1 (108671006): cytochrome c1, heme protein, mitochondrial [K00413]
* UQCR-C2 (108671615): cytochrome b-c1 complex subunit 2, mitochondrial [K00415]
* 108681732: cytochrome b-c1 complex subunit 6, mitochondrial [K00416]
* 108677110: cytochrome b-c1 complex subunit 7 [K00417]
* UQCR-Q (108674248): cytochrome b-c1 complex subunit 8 isoform X1 [K00418]
* Cox10 (108673575): protoheme IX farnesyltransferase, mitochondrial [K02257; EC 2.5.1.141]
* COX3 (38169110): cytochrome c oxidase subunit III [K02262]
* COX1 (38169113): cytochrome c oxidase subunit I [K02256; EC 7.1.1.9]
* COX2 (38169114): cytochrome c oxidase subunit II [K02261]
* 108670074: cytochrome c oxidase subunit 4 isoform 1, mitochondrial [K02263]
* COX5A (108670857): cytochrome c oxidase subunit 5A, mitochondrial [K02264]
* 108667797: cytochrome c oxidase subunit 5B, mitochondrial [K02265]
* levy (108669701): cytochrome c oxidase subunit 6A2, mitochondrial [K02266]
* COX6B (108676483): cytochrome c oxidase subunit 12, mitochondrial [K02267]
* COX7A (108671420): cytochrome c oxidase subunit 7A2, mitochondrial [K02270]
* Cox11 (108667384): cytochrome c oxidase assembly protein COX11, mitochondrial-like [K02258]
* 108668735: cytochrome c oxidase assembly protein COX15 homolog [K02259; EC 1.17.99.9]
* 108675209: cytochrome c [K08738]
* blw (108675287): ATP synthase subunit alpha, mitochondrial [K02132]
* ATPsynbeta (108670862): ATP synthase subunit beta, mitochondrial [K02133; EC 7.1.2.2]
* ATPsyngamma (108670193): ATP synthase subunit gamma, mitochondrial [K02136]
* ATPsyndelta (108666213): ATP synthase subunit delta, mitochondrial [K02134]
* ATPsynO (108669366): ATP synthase subunit O, mitochondrial [K02137]
* ATP6 (38169105): ATP synthase F0 subunit 6 [K02126]
* ATPsynB (108665038): ATP synthase subunit b, mitochondrial isoform X1 [K02127]
* ATPsynC (108674411): ATP synthase lipid-binding protein, mitochondrial [K02128]
* 108675094: ATP synthase subunit d, mitochondrial [K02138]
* ATPsynE (108666995): ATP synthase subunit e, mitochondrial [K02129]
* ATPsynF (108672688): putative ATP synthase subunit f, mitochondrial [K02130]
* ATPsynG (108668435): ATP synthase subunit g, mitochondrial [K02140]
* 108671529: ATP synthase-coupling factor 6, mitochondrial [K02131]
* ATP8 (38169085): ATP synthase F0 subunit 8 [K02125]
* 108672304: V-type proton ATPase catalytic subunit [K02145; EC 7.1.2.2]
* Vha55 (108668461): V-type proton ATPase subunit [K02147]
* Vha44 (108666089): V-type proton ATPase subunit [K02148]

Name of this pathway: Oxidative phosphorylation - Hyalella azteca
KEGG pathway hazt00190
Class: Metabolism > Energy metabolism

Modules complete in this genome:
* NADH:ubiquinone oxidoreductase, mitochondria (M00142)
* NADH dehydrogenase (ubiquinone) Fe-S protein/flavoprotein complex, mitochondria (M00143)
* Succinate dehydrogenase (ubiquinone) (M00148)
* Cytochrome bc1 complex respiratory unit (M00151)
* V-type ATPase, eukaryotes (M00160)
